Organism: Musa acuminata
Source: PlantRegMap
Method: promoter scan with the factor's binding motif, no further support

Genes with the motif in their promoter (709):
GSMUA_Achr9G05370_001, GSMUA_Achr4G23460_001, GSMUA_Achr7G05720_001, GSMUA_Achr9G23610_001, GSMUA_Achr8G08200_001, GSMUA_Achr8G26840_001, GSMUA_Achr7G27580_001, GSMUA_Achr7G14080_001, GSMUA_Achr5G22790_001, GSMUA_Achr6G26470_001, GSMUA_Achr3G30350_001, GSMUA_Achr5G03750_001, GSMUA_Achr6G20820_001, GSMUA_Achr6G05550_001, GSMUA_Achr2G13650_001, GSMUA_Achr3G06720_001, GSMUA_Achr8G21610_001, GSMUA_Achr8G29380_001, GSMUA_Achr2G14490_001, GSMUA_Achr11G11270_001, GSMUA_Achr3G19220_001, GSMUA_Achr1G18980_001, GSMUA_Achr9G16675_001, GSMUA_Achr10G16550_001, GSMUA_Achr6G15710_001,
GSMUA_Achr2G04820_001, GSMUA_Achr1G02900_001, GSMUA_Achr4G15680_001, GSMUA_Achr9G02600_001, GSMUA_Achr9G27000_001, GSMUA_Achr3G08660_001, GSMUA_Achr6G32770_001, GSMUA_Achr4G13810_001, GSMUA_Achr5G13120_001, GSMUA_Achr9G03120_001, GSMUA_Achr4G00420_001, GSMUA_Achr1G23100_001, GSMUA_Achr2G11670_001, GSMUA_Achr6G30940_001, GSMUA_Achr9G14900_001, GSMUA_Achr8G13220_001, GSMUA_Achr6G33000_001, GSMUA_Achr11G11280_001, GSMUA_Achr9G01330_001, GSMUA_Achr6G21540_001, GSMUA_Achr7G20840_001, GSMUA_Achr9G18500_001, GSMUA_Achr4G15510_001, GSMUA_Achr4G03230_001, GSMUA_Achr7G26910_001,
GSMUA_Achr5G19770_001, GSMUA_Achr8G15420_001, GSMUA_Achr9G14690_001, GSMUA_Achr7G15520_001, GSMUA_Achr3G29630_001, GSMUA_Achr9G25160_001, GSMUA_Achr5G25420_001, GSMUA_Achr4G23052_001, GSMUA_Achr6G07930_001, GSMUA_Achr8G19480_001, GSMUA_Achr6G28980_001, GSMUA_Achr5G28260_001, GSMUA_Achr7G22400_001, GSMUA_Achr6G22240_001, GSMUA_Achr6G33410_001, GSMUA_Achr9G23010_001, GSMUA_Achr1G07680_001, GSMUA_Achr8G22890_001, GSMUA_Achr6G35450_001, GSMUA_Achr1G24060_001, GSMUA_AchrUn_randomG05240_001, GSMUA_Achr3G22810_001, GSMUA_Achr2G06450_001, GSMUA_AchrUn_randomG16970_001, GSMUA_Achr7G13380_001,
GSMUA_Achr11G13220_001, GSMUA_Achr5G17100_001, GSMUA_Achr6G10810_001, GSMUA_Achr9G06460_001, GSMUA_Achr1G01930_001, GSMUA_Achr4G26740_001, GSMUA_Achr5G06710_001, GSMUA_Achr1G03730_001, GSMUA_Achr9G16710_001, GSMUA_Achr6G34950_001, GSMUA_Achr7G05800_001, GSMUA_Achr2G05040_001, GSMUA_Achr9G11150_001, GSMUA_Achr8G01010_001, GSMUA_Achr6G08670_001, GSMUA_Achr10G16010_001, GSMUA_Achr9G26530_001, GSMUA_Achr5G06280_001, GSMUA_Achr6G15560_001, GSMUA_Achr11G14940_001, GSMUA_Achr5G19780_001, GSMUA_Achr5G07610_001, GSMUA_Achr3G31940_001, GSMUA_Achr4G12740_001, GSMUA_Achr9G08190_001,
GSMUA_Achr10G22370_001, GSMUA_Achr7G11360_001, GSMUA_Achr5G09240_001, GSMUA_Achr11G26630_001, GSMUA_Achr4G24150_001, GSMUA_Achr1G16650_001, GSMUA_AchrUn_randomG18713_001, GSMUA_Achr11G02440_001, GSMUA_Achr10G09220_001, GSMUA_Achr4G10100_001, GSMUA_Achr1G03270_001, GSMUA_Achr1G06370_001, GSMUA_Achr6G28490_001, GSMUA_Achr10G20470_001, GSMUA_Achr6G28420_001, GSMUA_Achr8G28960_001, GSMUA_Achr6G23140_001, GSMUA_Achr4G25430_001, GSMUA_Achr11G00520_001, GSMUA_Achr6G27520_001, GSMUA_Achr4G06930_001, GSMUA_Achr8G18420_001, GSMUA_Achr9G28410_001, GSMUA_Achr4G07730_001, GSMUA_Achr8G20340_001,
GSMUA_Achr4G26660_001, GSMUA_Achr5G21540_001, GSMUA_Achr7G06220_001, GSMUA_Achr7G06920_001, GSMUA_Achr1G00070_001, GSMUA_Achr8G23740_001, GSMUA_Achr11G25060_001, GSMUA_Achr7G15800_001, GSMUA_Achr3G20210_001, GSMUA_AchrUn_randomG26220_001, GSMUA_Achr1G06250_001, GSMUA_Achr5G00670_001, GSMUA_Achr8G07120_001, GSMUA_Achr9G12590_001, GSMUA_Achr5G20160_001, GSMUA_Achr8G06280_001, GSMUA_Achr8G22570_001, GSMUA_Achr4G32130_001, GSMUA_Achr10G25020_001, GSMUA_Achr4G11310_001, GSMUA_AchrUn_randomG07410_001, GSMUA_Achr8G18500_001, GSMUA_Achr7G22710_001, GSMUA_Achr6G13780_001, GSMUA_Achr8G05930_001,
GSMUA_AchrUn_randomG02950_001, GSMUA_Achr7G24040_001, GSMUA_Achr4G11770_001, GSMUA_Achr4G27140_001, GSMUA_Achr5G15500_001, GSMUA_Achr3G09070_001, GSMUA_Achr11G04310_001, GSMUA_Achr3G10950_001, GSMUA_Achr3G23432_001, GSMUA_Achr7G09020_001, GSMUA_AchrUn_randomG19270_001, GSMUA_AchrUn_randomG06410_001, GSMUA_Achr4G11190_001, GSMUA_Achr4G08110_001, GSMUA_Achr5G07280_001, GSMUA_Achr8G12820_001, GSMUA_Achr9G19980_001, GSMUA_Achr3G16480_001, GSMUA_Achr8G23310_001, GSMUA_Achr9G27350_001, GSMUA_Achr9G22840_001, GSMUA_Achr6G06170_001, GSMUA_Achr1G16130_001, GSMUA_Achr8G04850_001, GSMUA_AchrUn_randomG08100_001,
GSMUA_Achr3G16010_001, GSMUA_Achr7G25030_001, GSMUA_Achr7G18320_001, GSMUA_Achr7G18080_001, GSMUA_Achr11G09740_001, GSMUA_Achr3G19840_001, GSMUA_Achr3G29550_001, GSMUA_Achr11G03160_001, GSMUA_Achr3G15140_001, GSMUA_Achr8G16940_001, GSMUA_Achr4G08260_001, GSMUA_Achr6G31670_001, GSMUA_Achr8G06090_001, GSMUA_AchrUn_randomG24690_001, GSMUA_Achr9G25890_001, GSMUA_Achr10G24520_001, GSMUA_Achr10G22320_001, GSMUA_Achr10G28850_001, GSMUA_Achr10G20610_001, GSMUA_Achr4G18530_001, GSMUA_Achr10G20070_001, GSMUA_Achr11G21810_001, GSMUA_Achr2G08870_001, GSMUA_Achr5G13220_001, GSMUA_Achr4G04810_001,
GSMUA_Achr10G10410_001, GSMUA_Achr6G11820_001, GSMUA_Achr7G08730_001, GSMUA_Achr3G08230_001, GSMUA_Achr7G18370_001, GSMUA_Achr10G03580_001, GSMUA_Achr1G28330_001, GSMUA_Achr6G36220_001, GSMUA_Achr7G19410_001, GSMUA_Achr7G04640_001, GSMUA_Achr4G05140_001, GSMUA_Achr11G01290_001, GSMUA_Achr4G29250_001, GSMUA_Achr6G01440_001, GSMUA_Achr9G00820_001, GSMUA_Achr4G24520_001, GSMUA_Achr2G06150_001, GSMUA_Achr9G06340_001, GSMUA_AchrUn_randomG26710_001, GSMUA_Achr2G04360_001, GSMUA_Achr6G14030_001, GSMUA_Achr5G06970_001, GSMUA_Achr8G22610_001, GSMUA_Achr6G36430_001, GSMUA_Achr1G01370_001,
GSMUA_Achr9G20520_001, GSMUA_Achr6G26060_001, GSMUA_Achr3G29050_001, GSMUA_Achr3G29750_001, GSMUA_Achr5G26790_001, GSMUA_Achr6G33810_001, GSMUA_Achr5G22800_001, GSMUA_AchrUn_randomG21420_001, GSMUA_Achr1G01940_001, GSMUA_Achr4G17630_001, GSMUA_Achr11G14380_001, GSMUA_Achr4G02590_001, GSMUA_Achr8G07430_001, GSMUA_Achr2G16220_001, GSMUA_Achr4G01260_001, GSMUA_Achr1G09130_001, GSMUA_Achr3G06270_001, GSMUA_Achr5G00060_001, GSMUA_Achr5G29470_001, GSMUA_Achr2G01050_001, GSMUA_Achr7G16160_001, GSMUA_AchrUn_randomG07360_001, GSMUA_Achr11G15700_001, GSMUA_Achr6G06780_001, GSMUA_Achr8G10280_001,
GSMUA_Achr11G24190_001, GSMUA_Achr5G02613_001, GSMUA_Achr5G14200_001, GSMUA_Achr6G13580_001, GSMUA_Achr1G03750_001, GSMUA_Achr8G18200_001, GSMUA_Achr6G03970_001, GSMUA_Achr7G22210_001, GSMUA_AchrUn_randomG16700_001, GSMUA_Achr9G20940_001, GSMUA_Achr7G04140_001, GSMUA_Achr2G05820_001, GSMUA_Achr9G21860_001, GSMUA_Achr1G19400_001, GSMUA_Achr5G24060_001, GSMUA_Achr4G12590_001, GSMUA_AchrUn_randomG10740_001, GSMUA_Achr2G00650_001, GSMUA_Achr2G03740_001, GSMUA_AchrUn_randomG09050_001, GSMUA_Achr9G09240_001, GSMUA_Achr4G06130_001, GSMUA_Achr10G20870_001, GSMUA_Achr7G21210_001, GSMUA_Achr1G01910_001,
GSMUA_Achr7G21140_001, GSMUA_Achr8G22080_001, GSMUA_Achr5G08000_001, GSMUA_Achr7G22090_001, GSMUA_Achr10G06000_001, GSMUA_Achr7G20520_001, GSMUA_Achr4G26550_001, GSMUA_Achr9G10440_001, GSMUA_Achr7G13330_001, GSMUA_AchrUn_randomG04190_001, GSMUA_Achr10G04640_001, GSMUA_Achr6G19860_001, GSMUA_Achr1G08180_001, GSMUA_Achr3G24700_001, GSMUA_Achr9G22210_001, GSMUA_Achr10G04190_001, GSMUA_Achr6G02080_001, GSMUA_Achr8G19570_001, GSMUA_Achr7G22030_001, GSMUA_Achr5G05130_001, GSMUA_Achr2G18040_001, GSMUA_Achr9G16677_001, GSMUA_Achr5G10210_001, GSMUA_Achr2G06530_001, GSMUA_Achr3G10030_001,
GSMUA_Achr2G17110_001, GSMUA_Achr5G29370_001, GSMUA_Achr10G21230_001, GSMUA_Achr5G22960_001, GSMUA_Achr5G08050_001, GSMUA_Achr10G15490_001, GSMUA_Achr1G01270_001, GSMUA_Achr5G18110_001, GSMUA_Achr1G25300_001, GSMUA_Achr3G25640_001, GSMUA_Achr3G16020_001, GSMUA_Achr9G26160_001, GSMUA_Achr6G35590_001, GSMUA_Achr3G32360_001, GSMUA_Achr2G12680_001, GSMUA_Achr1G08810_001, GSMUA_Achr2G00250_001, GSMUA_Achr9G13890_001, GSMUA_Achr8G34330_001, GSMUA_Achr4G11330_001, GSMUA_AchrUn_randomG02660_001, GSMUA_Achr10G23180_001, GSMUA_Achr7G17790_001, GSMUA_Achr10G08410_001, GSMUA_Achr5G21360_001,
GSMUA_Achr4G32230_001, GSMUA_Achr9G18540_001, GSMUA_Achr2G13900_001, GSMUA_Achr2G02220_001, GSMUA_Achr9G24540_001, GSMUA_Achr9G21530_001, GSMUA_Achr6G02690_001, GSMUA_Achr5G20500_001, GSMUA_Achr3G01140_001, GSMUA_Achr5G01600_001, GSMUA_Achr4G11410_001, GSMUA_Achr1G02170_001, GSMUA_Achr7G24780_001, GSMUA_Achr8G10620_001, GSMUA_Achr11G06240_001, GSMUA_Achr8G21450_001, GSMUA_Achr7G14740_001, GSMUA_Achr11G03420_001, GSMUA_Achr10G06570_001, GSMUA_Achr2G16740_001, GSMUA_Achr11G09410_001, GSMUA_AchrUn_randomG09770_001, GSMUA_Achr1G17520_001, GSMUA_Achr5G21710_001, GSMUA_Achr9G05680_001,
GSMUA_Achr6G01210_001, GSMUA_Achr10G16560_001, GSMUA_Achr7G06210_001, GSMUA_Achr9G20380_001, GSMUA_Achr2G03750_001, GSMUA_Achr8G21310_001, GSMUA_Achr8G29310_001, GSMUA_Achr5G16760_001, GSMUA_Achr7G14260_001, GSMUA_Achr9G25530_001, GSMUA_Achr6G09760_001, GSMUA_Achr2G17630_001, GSMUA_Achr5G22260_001, GSMUA_Achr6G20520_001, GSMUA_Achr10G02640_001, GSMUA_Achr5G04650_001, GSMUA_Achr10G28300_001, GSMUA_Achr7G21130_001, GSMUA_Achr1G03040_001, GSMUA_Achr3G02540_001, GSMUA_Achr4G09030_001, GSMUA_Achr8G20540_001, GSMUA_Achr5G28230_001, GSMUA_Achr2G10590_001, GSMUA_Achr10G07410_001,
GSMUA_Achr3G08670_001, GSMUA_Achr3G08250_001, GSMUA_Achr2G02900_001, GSMUA_Achr7G05150_001, GSMUA_Achr3G16560_001, GSMUA_Achr6G17230_001, GSMUA_Achr9G00950_001, GSMUA_Achr11G12980_001, GSMUA_Achr4G30480_001, GSMUA_Achr1G04070_001, GSMUA_Achr9G20600_001, GSMUA_Achr8G03870_001, GSMUA_AchrUn_randomG24800_001, GSMUA_Achr9G14590_001, GSMUA_Achr10G06740_001, GSMUA_Achr11G19620_001, GSMUA_Achr8G03000_001, GSMUA_Achr7G04620_001, GSMUA_AchrUn_randomG09720_001, GSMUA_AchrUn_randomG13520_001, GSMUA_Achr8G18380_001, GSMUA_Achr3G13280_001, GSMUA_Achr4G13570_001, GSMUA_Achr9G07380_001, GSMUA_Achr6G28350_001,
GSMUA_Achr2G20600_001, GSMUA_Achr11G16840_001, GSMUA_Achr8G19830_001, GSMUA_Achr11G12850_001, GSMUA_Achr8G03960_001, GSMUA_Achr4G24470_001, GSMUA_Achr4G04850_001, GSMUA_Achr8G13460_001, GSMUA_Achr3G05720_001, GSMUA_Achr8G21230_001, GSMUA_Achr10G07270_001, GSMUA_Achr8G02130_001, GSMUA_Achr9G06200_001, GSMUA_Achr1G14610_001, GSMUA_Achr3G16540_001, GSMUA_Achr9G22220_001, GSMUA_Achr3G30660_001, GSMUA_Achr10G19840_001, GSMUA_Achr5G27300_001, GSMUA_Achr5G03950_001, GSMUA_Achr10G10260_001, GSMUA_Achr6G02640_001, GSMUA_Achr6G14500_001, GSMUA_Achr7G13500_001, GSMUA_Achr3G01190_001,
GSMUA_AchrUn_randomG23300_001, GSMUA_Achr1G17840_001, GSMUA_Achr1G25330_001, GSMUA_Achr8G19510_001, GSMUA_Achr9G16676_001, GSMUA_Achr9G11010_001, GSMUA_AchrUn_randomG01600_001, GSMUA_Achr2G15590_001, GSMUA_Achr4G05730_001, GSMUA_Achr8G25880_001, GSMUA_Achr2G09250_001, GSMUA_AchrUn_randomG19740_001, GSMUA_Achr4G28230_001, GSMUA_Achr8G30020_001, GSMUA_Achr1G06480_001, GSMUA_Achr6G16910_001, GSMUA_Achr10G19930_001, GSMUA_Achr6G08000_001, GSMUA_Achr9G11590_001, GSMUA_Achr6G30900_001, GSMUA_Achr9G08550_001, GSMUA_Achr9G15640_001, GSMUA_Achr7G26510_001, GSMUA_Achr2G03220_001, GSMUA_Achr7G05040_001,
GSMUA_AchrUn_randomG05210_001, GSMUA_Achr1G06060_001, GSMUA_Achr6G02970_001, GSMUA_Achr7G08040_001, GSMUA_Achr10G08250_001, GSMUA_Achr11G25590_001, GSMUA_Achr8G01150_001, GSMUA_AchrUn_randomG22190_001, GSMUA_Achr4G19690_001, GSMUA_Achr3G03640_001, GSMUA_Achr2G21000_001, GSMUA_Achr8G04610_001, GSMUA_Achr11G21500_001, GSMUA_Achr3G24300_001, GSMUA_Achr11G21820_001, GSMUA_Achr3G14480_001, GSMUA_Achr6G30150_001, GSMUA_Achr1G26800_001, GSMUA_Achr5G21430_001, GSMUA_AchrUn_randomG02390_001, GSMUA_Achr2G09600_001, GSMUA_Achr10G17720_001, GSMUA_Achr4G22840_001, GSMUA_Achr1G26680_001, GSMUA_AchrUn_randomG16030_001,
GSMUA_AchrUn_randomG06230_001, GSMUA_Achr7G24640_001, GSMUA_Achr5G11160_001, GSMUA_Achr3G16590_001, GSMUA_Achr1G06410_001, GSMUA_Achr4G16860_001, GSMUA_Achr5G08900_001, GSMUA_Achr4G11942_001, GSMUA_Achr2G15540_001, GSMUA_Achr1G01280_001, GSMUA_Achr6G36960_001, GSMUA_Achr11G24230_001, GSMUA_Achr4G18390_001, GSMUA_Achr8G24360_001, GSMUA_Achr6G27950_001, GSMUA_Achr4G18700_001, GSMUA_Achr9G03430_001, GSMUA_Achr3G21290_001, GSMUA_Achr10G30380_001, GSMUA_Achr1G06970_001, GSMUA_Achr10G13310_001, GSMUA_Achr4G05710_001, GSMUA_Achr7G09430_001, GSMUA_Achr4G32090_001, GSMUA_Achr4G17850_001,
GSMUA_Achr5G04960_001, GSMUA_Achr5G29740_001, GSMUA_Achr9G28780_001, GSMUA_Achr9G27240_001, GSMUA_Achr5G00930_001, GSMUA_Achr5G23400_001, GSMUA_Achr6G31790_001, GSMUA_Achr8G22740_001, GSMUA_Achr9G11970_001, GSMUA_Achr9G21980_001, GSMUA_Achr4G25380_001, GSMUA_Achr7G24470_001, GSMUA_Achr1G11500_001, GSMUA_Achr5G14010_001, GSMUA_Achr1G13770_001, GSMUA_Achr7G24810_001, GSMUA_Achr7G08910_001, GSMUA_Achr11G08000_001, GSMUA_Achr6G01330_001, GSMUA_Achr1G00370_001, GSMUA_Achr3G18600_001, GSMUA_Achr9G14670_001, GSMUA_Achr11G15890_001, GSMUA_Achr7G04080_001, GSMUA_Achr4G25783_001,
GSMUA_Achr6G07250_001, GSMUA_Achr5G26050_001, GSMUA_Achr3G02140_001, GSMUA_Achr3G26060_001, GSMUA_Achr4G23150_001, GSMUA_Achr5G03890_001, GSMUA_Achr6G29240_001, GSMUA_Achr11G24060_001, GSMUA_Achr5G14930_001, GSMUA_AchrUn_randomG19910_001, GSMUA_Achr4G14790_001, GSMUA_Achr1G05240_001, GSMUA_Achr3G25780_001, GSMUA_AchrUn_randomG22180_001, GSMUA_Achr9G01430_001, GSMUA_Achr10G08400_001, GSMUA_Achr6G06070_001, GSMUA_Achr6G19200_001, GSMUA_Achr11G06050_001, GSMUA_Achr3G29040_001, GSMUA_Achr5G02020_001, GSMUA_Achr9G21470_001, GSMUA_Achr10G17090_001, GSMUA_Achr1G05440_001, GSMUA_Achr3G17440_001,
GSMUA_Achr2G21630_001, GSMUA_Achr10G05340_001, GSMUA_Achr1G05430_001, GSMUA_Achr4G27150_001, GSMUA_Achr6G09750_001, GSMUA_Achr9G25120_001, GSMUA_Achr10G30290_001, GSMUA_Achr11G14650_001, GSMUA_Achr10G22740_001, GSMUA_Achr6G30120_001, GSMUA_Achr6G34510_001, GSMUA_Achr7G01400_001, GSMUA_Achr4G22850_001, GSMUA_Achr10G21670_001, GSMUA_Achr8G21930_001, GSMUA_Achr1G28260_001, GSMUA_Achr7G25660_001, GSMUA_Achr4G05120_001, GSMUA_Achr11G10990_001, GSMUA_Achr5G01040_001, GSMUA_Achr10G15870_001, GSMUA_AchrUn_randomG19960_001, GSMUA_Achr4G27550_001, GSMUA_Achr7G21790_001, GSMUA_Achr1G04220_001,
GSMUA_Achr5G09070_001, GSMUA_AchrUn_randomG06420_001, GSMUA_Achr11G20120_001, GSMUA_Achr2G04140_001, GSMUA_Achr9G06350_001, GSMUA_Achr4G08280_001, GSMUA_Achr9G20730_001, GSMUA_Achr4G07520_001, GSMUA_Achr5G01870_001, GSMUA_Achr8G17290_001, GSMUA_Achr10G30490_001, GSMUA_Achr9G24420_001, GSMUA_AchrUn_randomG09780_001, GSMUA_Achr9G01640_001, GSMUA_Achr4G25390_001, GSMUA_Achr5G02910_001, GSMUA_Achr5G00360_001, GSMUA_Achr3G30670_001, GSMUA_Achr5G03042_001, GSMUA_Achr5G28660_001, GSMUA_Achr2G07990_001, GSMUA_Achr5G16030_001, GSMUA_Achr1G26020_001, GSMUA_Achr5G18480_001, GSMUA_Achr3G25480_001,
GSMUA_Achr10G10690_001, GSMUA_Achr9G28380_001, GSMUA_Achr10G16260_001, GSMUA_Achr1G08310_001, GSMUA_Achr3G24770_001, GSMUA_Achr8G19490_001, GSMUA_Achr5G12540_001, GSMUA_Achr8G15620_001, GSMUA_Achr10G20630_001, GSMUA_Achr6G07120_001, GSMUA_Achr4G19700_001, GSMUA_Achr1G11490_001, GSMUA_Achr8G06210_001, GSMUA_Achr1G22840_001, GSMUA_Achr6G26130_001, GSMUA_Achr5G05950_001, GSMUA_Achr5G25490_001, GSMUA_Achr6G04320_001, GSMUA_Achr1G21510_001, GSMUA_Achr10G10710_001, GSMUA_AchrUn_randomG28780_001, GSMUA_AchrUn_randomG20320_001, GSMUA_Achr3G05840_001, GSMUA_Achr4G06430_001, GSMUA_Achr9G08500_001,
GSMUA_Achr3G14880_001, GSMUA_Achr9G15990_001, GSMUA_Achr4G21470_001, GSMUA_Achr5G23830_001, GSMUA_Achr6G02260_001, GSMUA_Achr2G00860_001, GSMUA_Achr3G02170_001, GSMUA_Achr10G19670_001, GSMUA_Achr5G19030_001, GSMUA_Achr7G26240_001, GSMUA_Achr8G29320_001, GSMUA_AchrUn_randomG11850_001, GSMUA_Achr2G07340_001, GSMUA_Achr7G03020_001, GSMUA_Achr8G24390_001, GSMUA_Achr10G23580_001, GSMUA_Achr3G08240_001, GSMUA_Achr8G10240_001, GSMUA_Achr7G16150_001, GSMUA_Achr1G19960_001, GSMUA_Achr11G17180_001, GSMUA_Achr4G20390_001, GSMUA_AchrUn_randomG26730_001, GSMUA_Achr9G26860_001, GSMUA_Achr9G20950_001,
GSMUA_AchrUn_randomG01910_001, GSMUA_Achr1G02090_001, GSMUA_AchrUn_randomG16820_001, GSMUA_Achr9G27330_001, GSMUA_Achr9G01620_001, GSMUA_Achr3G05280_001, GSMUA_Achr7G18870_001, GSMUA_Achr10G20620_001, GSMUA_Achr11G15230_001, GSMUA_Achr6G28650_001, GSMUA_Achr1G28000_001, GSMUA_Achr7G11900_001, GSMUA_Achr7G01180_001, GSMUA_Achr11G16770_001, GSMUA_Achr6G13590_001, GSMUA_Achr3G09360_001, GSMUA_Achr4G01390_001, GSMUA_Achr9G25950_001, GSMUA_Achr8G33150_001, GSMUA_Achr10G04350_001, GSMUA_AchrUn_randomG15230_001, GSMUA_Achr4G30630_001, GSMUA_Achr1G25160_001, GSMUA_AchrUn_randomG06070_001, GSMUA_Achr4G11760_001,
GSMUA_AchrUn_randomG08150_001, GSMUA_Achr2G06940_001, GSMUA_Achr10G31470_001, GSMUA_Achr4G25400_001, GSMUA_Achr8G27140_001, GSMUA_Achr6G15520_001, GSMUA_AchrUn_randomG07680_001, GSMUA_AchrUn_randomG26640_001, GSMUA_Achr9G24100_001, GSMUA_Achr8G29200_001, GSMUA_Achr7G05840_001, GSMUA_Achr8G09280_001, GSMUA_Achr9G14610_001, GSMUA_Achr8G15150_001, GSMUA_Achr2G10070_001, GSMUA_Achr10G31410_001, GSMUA_Achr8G31660_001, GSMUA_Achr2G02320_001, GSMUA_Achr10G10930_001, GSMUA_Achr1G03490_001, GSMUA_Achr3G23880_001, GSMUA_Achr8G06260_001, GSMUA_Achr3G11600_001, GSMUA_Achr7G21220_001, GSMUA_AchrUn_randomG06460_001,
GSMUA_Achr1G08040_001, GSMUA_Achr3G24820_001, GSMUA_Achr5G13170_001, GSMUA_Achr8G06470_001, GSMUA_Achr8G14750_001, GSMUA_AchrUn_randomG06390_001, GSMUA_Achr9G24960_001, GSMUA_Achr3G27890_001, GSMUA_Achr1G09070_001

Regulon: GSMUA_Achr11G04090_001 targets
